One subsystem of 2025884.3 (emmamglass/ProbioticsAndWomensHealth), a genome-scale metabolic model of Aggregatibacter kilianii: 11 reactions and 18 genes.
The model file names no subsystems; reactions are grouped by the subsystem or pathway that their identifiers have in BiGG, VMH, KEGG or MetaCyc, so a group may be only a fragment of its pathway.
Gene identifiers with a prefix, such as avi:Avi_2510, appear to be sequence matches in KEGG and can belong to other species.

reaction | equation | compartment | EC | gene rule | PMID
S-FORMYLGLUTATHIONE-HYDROLASE-RXN | S-Formylglutathione + H2O ⇌ GSH + Formate + H+ | cytosol | 3.1.2.12 | avi:Avi_2510 | -
Formate dehydrogenase (NADP+) | NADP + Formate → NADPH + CO2 | cytosol | 1.17.1.10, 1.2.1.43 | chy:CHY_0733 or daf:Desaf_1699 | -
rxn07849 | Formylmethanofuran + H2O ⇌ Methanofuran + Formate | cytosol | 1.2.99.5 | afg:AFULGI_00004370 or mhu:Mhun_0250 | -
Hydrogen:Coenzyme F420 Oxidoreductase | Coenzyme F420 + H+ + H2 ⇌ Reduced coenzyme F420 | cytosol | 1.12.98.1 | dly:Dehly_0725 or mif:Metin_0514 | -
(2S)-Lactyl-2-Diphospho-5'-Guanosine:7,8-Didemethyl-8-Hydroxy-5-Deazariboflavin Lactylphosphotransferase | 7,8-didemethyl-8-hydroxy-5-deazariboflavin + lactyl-(2)-diphospho-(5')-guanosine → 10-[(2S,3S,4R)-5-{[(1S)-1-carboxylatoethyl phosphonato]oxy}-2,3,4-trihydroxypentyl]-8-hydroxy- 2,4-dioxo-2H,3H,4H,10H-pyrimido[4,5-b]quinolin-3-ide + H+ + GMP | cytosol | 2.7.8.28 | mew:MSWAN_0206 | -
carbon-monoxide,water:ferredoxin oxidoreductase | CO2 + 3 H+ + Reducedferredoxin ⇌ CO + H2O + Oxidizedferredoxin | cytosol | 1.2.7.4 | tfr:BR63_06570 or dwd:DSCW_41590 | -
5,10-methylenetetrahydromethanopterin:glycine hydroxymethyltransferase | H4MPT + L-Serine ⇌ 5,10-Methylenetetrahydromethanopterin + H2O + Glycine | cytosol | 2.1.2.-, 2.1.2.1 | rgl:CS053_14505 or aap:NT05HA_1325 | -
Fructose-Bisphosphate Aldolase, Putative | Glycerone-phosphate + Glyceraldehyde3-phosphate ⇌ D-fructose-1,6-bisphosphate | cytosol | 4.1.2.13 | aaz:ADJ80_01360 or dov:DSCO28_33870 | -
Fructose-1,6-Bisphosphatase, Putative / D-Fructose-1,6-Bisphosphate 1-Phosphohydrolase, Putative / Fbpase, Putative | D-fructose-1,6-bisphosphate + H2O ⇌ D-fructose-6-phosphate + Phosphate | cytosol | 3.1.3.11 | aap:NT05HA_1988 or aap:NT05HA_1408 | -
Phosphofructokinase | ATP + D-fructose-6-phosphate ⇌ ADP + H+ + D-fructose-1,6-bisphosphate | cytosol | 2.7.1.11 | aaz:ADJ80_05075 | -
L-glutamate:coenzyme gamma-F420-2 (ADP-forming) | ATP + L-Glutamate + Coenzyme F420 → 5-O-({[(2S)-1-{[(1S)-1-carboxylato-4-{[(1S)-1-carboxylato-4-{[(1S)-1,3-dicarboxylatopropyl]amino}-4-oxobutyl]amino}-4-oxobutyl]amino}-1-oxopropan-2-yl]oxy}phosphinato)-1-deoxy-1-(8-hydroxy-2,4-dioxo-2H-pyrimido[4,5-b]quinolin-3-id-10(4H)-yl)-D-ribitol + ADP + Phosphate + H+ | cytosol | 6.3.2.32 | proc:Ptc2401_00937 | -

Subsystem: Methane metabolism